Organism: Cesiribacter andamanensis AMV16. Proteins placed by automatic annotation (unreviewed entries).

Sub-pathway: (S)-dihydroorotate from bicarbonate
Step 1 of 3: carbamoyl-phosphate synthase (glutamine-hydrolyzing) (EC 6.3.5.5); glutaminase (EC 3.5.1.2). Genes: carA (ADICEAN_00763, M7N5W1)
  hydrogencarbonate + L-glutamine + 2 ATP + H2O = carbamoyl phosphate + L-glutamate + 2 ADP + phosphate + 2 H(+) [RHEA:18633]
  L-glutamine + H2O = L-glutamate + NH4(+) [RHEA:15889]
Step 2 of 3: aspartate carbamoyltransferase (EC 2.1.3.2). Genes: pyrB (ADICEAN_03388, M7NSL4)
  carbamoyl phosphate + L-aspartate = N-carbamoyl-L-aspartate + phosphate + H(+) [RHEA:20013]

Sub-pathway: orotate from (S)-dihydroorotate (quinone route)
Step 1 of 1: dihydroorotate dehydrogenase (quinone) (EC 1.3.5.2). Genes: pyrD (ADICEAN_03340, M7NI96)
  (S)-dihydroorotate + a quinone = orotate + a quinol [RHEA:30187]

Sub-pathway: UMP from orotate
Step 1 of 2: orotate phosphoribosyltransferase (EC 2.4.2.10). Genes: pyrE (ADICEAN_02172, M7NLN9)
  orotidine 5'-phosphate + diphosphate = orotate + 5-phospho-alpha-D-ribose 1-diphosphate [RHEA:10380]
Step 2 of 2: orotidine-5'-phosphate decarboxylase (EC 4.1.1.23). Genes: ADICEAN_03337 (M7N2J2)
  orotidine 5'-phosphate + H(+) = UMP + CO2 [RHEA:11596]

Pathway: UMP biosynthesis via de novo pathway (pyrimidine metabolism) in Cesiribacter andamanensis AMV16.
